L-arabinose degradation via L-ribulose in Pedobacter suwonensis

Class: Carbohydrate degradation. Proteins placed by automatic annotation (unreviewed entries).

Sub-pathway: D-xylulose 5-phosphate from L-arabinose (bacterial route)
Step 1 of 3: L-arabinose isomerase (EC 5.3.1.4). Genes: araA (SAMN04488511_101176, A0A1I0SFP0)
  beta-L-arabinopyranose = L-ribulose [RHEA:14821]
Step 2 of 3: ribulokinase (EC 2.7.1.16). Genes: SAMN04488511_101174 (A0A1I0SFP5)
  L-ribulose + ATP = L-ribulose 5-phosphate + ADP + H(+) [RHEA:22072]
